(R)-mevalonate biosynthesis in Pseudozyma hubeiensis SY62

Class: Metabolic intermediate biosynthesis. Proteins placed by automatic annotation (unreviewed entries).

Sub-pathway: (R)-mevalonate from acetyl-CoA
Step 3 of 3: hydroxymethylglutaryl-CoA reductase (NADPH) (EC 1.1.1.34). Genes: PHSY_005191 (R9PHL1)
  (R)-mevalonate + 2 NADP(+) + CoA = (3S)-3-hydroxy-3-methylglutaryl-CoA + 2 NADPH + 2 H(+) [RHEA:15989]
